Valine, leucine and isoleucine biosynthesis in uncultured Gardnerella sp.
Subsystem of 293424.3 (emmamglass/bacterialvaginosis_interactions), a genome-scale metabolic model of uncultured Gardnerella sp.. It holds 3 reactions and 3 genes.
The model file names no subsystems; reactions are grouped by the subsystem or pathway that their identifiers have in BiGG, VMH, KEGG or MetaCyc, so a group may be only a fragment of its pathway.
Gene identifiers with a prefix, such as gva:HMPREF0424_0819, appear to be sequence matches in KEGG and can belong to other species.

1. Valine--Pyruvate Aminotransferase, EC 2.6.1.66
   L-Valine + Pyruvate ⇌ 3-Methyl-2-oxobutanoate + L-Alanine  (cytosol)
   Genes: gva:HMPREF0424_0819 or gva:HMPREF0424_1311

2. Acetolactate Synthase, EC 2.2.1.6
   Pyruvate + H+ + 2-Oxobutyrate ⇌ CO2 + 2-Aceto-2-hydroxybutanoate  (cytosol)
   Genes: gva:HMPREF0424_1043

3. (S)-2-acetolactate pyruvate-lyase (carboxylating), EC 2.2.1.6, 4.1.3.18
   2 Pyruvate + H+ → CO2 + (2S)-2-hydroxy-2-methyl-3-oxobutanoate  (cytosol)
   Genes: gva:HMPREF0424_1043

Genes: gva:HMPREF0424_0819, gva:HMPREF0424_1311, gva:HMPREF0424_1043